Organism: Ilumatobacter coccineus YM16-304. Proteins placed by automatic annotation (unreviewed entries).

Sub-pathway: isopentenyl diphosphate from 1-deoxy-D-xylulose 5-phosphate
Step 1 of 6: 1-deoxy-D-xylulose-5-phosphate reductoisomerase (EC 1.1.1.267). Genes: dxr (YM304_27440, A0A6C7EEJ9)
  2-C-methyl-D-erythritol 4-phosphate + NADP(+) = 1-deoxy-D-xylulose 5-phosphate + NADPH + H(+) [RHEA:13717]
Step 3 of 6: 4-(cytidine 5'-diphospho)-2-C-methyl-D-erythritol kinase (EC 2.7.1.148). Genes: ispE (YM304_33060, A0A6C7EB61)
  4-CDP-2-C-methyl-D-erythritol + ATP = 4-CDP-2-C-methyl-D-erythritol 2-phosphate + ADP + H(+) [RHEA:18437]
Step 4 of 6: 2-C-methyl-D-erythritol 2,4-cyclodiphosphate synthase (EC 4.6.1.12). Genes: ispF (YM304_04660, A0A6C7E1H1)
  4-CDP-2-C-methyl-D-erythritol 2-phosphate = 2-C-methyl-D-erythritol 2,4-cyclic diphosphate + CMP [RHEA:23864]
Step 5 of 6: (E)-4-hydroxy-3-methylbut-2-enyl-diphosphate synthase (flavodoxin) (EC 1.17.7.3). Genes: ispG (YM304_27420, A0A6C7EGG7)
  (2E)-4-hydroxy-3-methylbut-2-enyl diphosphate + oxidized [flavodoxin] + H2O + 2 H(+) = 2-C-methyl-D-erythritol 2,4-cyclic diphosphate + reduced [flavodoxin] [RHEA:43604]
Step 6 of 6: 4-hydroxy-3-methylbut-2-enyl diphosphate reductase (EC 1.17.7.4). Genes: ispH (YM304_25520, A0A6C7EFW5)
  isopentenyl diphosphate + 2 oxidized [2Fe-2S]-[ferredoxin] + H2O = (2E)-4-hydroxy-3-methylbut-2-enyl diphosphate + 2 reduced [2Fe-2S]-[ferredoxin] + 2 H(+) [RHEA:24488]
  dimethylallyl diphosphate + 2 oxidized [2Fe-2S]-[ferredoxin] + H2O = (2E)-4-hydroxy-3-methylbut-2-enyl diphosphate + 2 reduced [2Fe-2S]-[ferredoxin] + 2 H(+) [RHEA:24825]

Pathway: isopentenyl diphosphate biosynthesis via DXP pathway (isoprenoid biosynthesis) in Ilumatobacter coccineus YM16-304.
